Corynebacterium-Pseudopelargi (paromita98/RECONSTRUCTION-OF-GENOME-SCALE-METABOLIC-MODEL): NAD phosphorylation and transhydrogenation
Organism: Corynebacterium pseudopelargi
6 reactions and 1 gene.

1. ATP:NAD+ 2'-phosphotransferase, EC 2.7.1.23
   ATP + NAD -> H+ + ADP + NADP  (cytosol)
   Genes: NZ_CP033898_1_1298153_1297260
   KEGG R00104; MetaNetX MNXR101882

2. NAD kinase (GTP), EC 2.7.1.23
   NAD + GTP -> H+ + NADP + GDP  (cytosol)
   Genes: NZ_CP033898_1_1298153_1297260

3. NAD kinase (dATP), EC 2.7.1.23
   NAD + dATP -> H+ + NADP + dADP  (cytosol)
   Genes: NZ_CP033898_1_1298153_1297260

4. NAD kinase (dGTP), EC 2.7.1.23
   NAD + dGTP -> H+ + NADP + dGDP  (cytosol)
   Genes: NZ_CP033898_1_1298153_1297260

5. NAD kinase (dCTP), EC 2.7.1.23
   NAD + dCTP -> H+ + NADP + dCDP  (cytosol)
   Genes: NZ_CP033898_1_1298153_1297260

6. NAD kinase (dTTP), EC 2.7.1.23
   NAD + TTP -> H+ + NADP + dTDP  (cytosol)
   Genes: NZ_CP033898_1_1298153_1297260